# Lipid metabolism > fatty acid metabolism > plastidial fatty acid synthase (ptFAS) system > termination of fatty acid chains > palmitoyl-ACP thioesterase (FATB)

Organism: Oryza sativa Japonica Group
Source: MapMan bin assignment (MapMan store resource 541)

Genes assigned to this bin (4):
- LOC4341431 (palmitoyl-acyl carrier protein thioesterase, chloroplastic)
- LOC_Os02g43090
- LOC4340093 (palmitoyl-acyl carrier protein thioesterase, chloroplastic)
- LOC4351056 (palmitoyl-acyl carrier protein thioesterase, chloroplastic)

Identifier: 5.1.4.7.2
Parent bin: Lipid metabolism > fatty acid metabolism > plastidial fatty acid synthase (ptFAS) system > termination of fatty acid chains
